Organism: Effusibacillus dendaii. Proteins placed by automatic annotation (unreviewed entries).

Sub-pathway: chorismate from D-erythrose 4-phosphate and phosphoenolpyruvate
Step 2 of 7: 3-dehydroquinate synthase (EC 4.2.3.4). Genes: aroB (skT53_03820, A0A7I8D5X4)
  7-phospho-2-dehydro-3-deoxy-D-arabino-heptonate = 3-dehydroquinate + phosphate [RHEA:21968]
Step 3 of 7: 3-dehydroquinate dehydratase (EC 4.2.1.10). Genes: aroQ (skT53_09200, A0A7I8D784)
  3-dehydroquinate = 3-dehydroshikimate + H2O [RHEA:21096]
Step 4 of 7: shikimate dehydrogenase (NADP(+)) (EC 1.1.1.25); quinate/shikimate dehydrogenase [NAD(P)(+)] (EC 1.1.1.282); quinate/shikimate dehydrogenase (NAD(+)) (EC 1.1.1.24). Genes: aroE (skT53_35420, A0A7I8DEU2)
  shikimate + NADP(+) = 3-dehydroshikimate + NADPH + H(+) [RHEA:17737]
  L-quinate + NAD(+) = 3-dehydroquinate + NADH + H(+) [RHEA:22364]
  shikimate + NAD(+) = 3-dehydroshikimate + NADH + H(+) [RHEA:17741]
Step 5 of 7: shikimate kinase (EC 2.7.1.71). Genes: aroK (skT53_09540, A0A7I8DAI3)
  shikimate + ATP = 3-phosphoshikimate + ADP + H(+) [RHEA:13121]
Step 6 of 7: 3-phosphoshikimate 1-carboxyvinyltransferase (EC 2.5.1.19). Genes: aroA (skT53_03900, A0A7I8D5N7)
  3-phosphoshikimate + phosphoenolpyruvate = 5-O-(1-carboxyvinyl)-3-phosphoshikimate + phosphate [RHEA:21256]
Step 7 of 7: chorismate synthase (EC 4.2.3.5). Genes: aroC (skT53_03810, A0A7I8D994)
  5-O-(1-carboxyvinyl)-3-phosphoshikimate = chorismate + phosphate [RHEA:21020]

Pathway: chorismate biosynthesis (metabolic intermediate biosynthesis) in Effusibacillus dendaii.
